CTP biosynthesis via de novo pathway in Paenibacillus elgii

Class: Pyrimidine metabolism. Proteins placed by automatic annotation (unreviewed entries).

Sub-pathway: UDP from UMP (UMPK route)
Step 1 of 1: UMP kinase (EC 2.7.4.22). Genes: pyrH (AV654_31500, A0A163UTZ5)
  UMP + ATP = UDP + ADP [RHEA:24400]

Sub-pathway: CTP from UDP
Step 2 of 2: CTP synthase (glutamine hydrolyzing) (EC 6.3.4.2). Genes: pyrG (AV654_34370, A0A163TMP0)
  UTP + L-glutamine + ATP + H2O = CTP + L-glutamate + ADP + phosphate + 2 H(+) [RHEA:26426]
  UTP + NH4(+) + ATP = CTP + ADP + phosphate + 2 H(+) [RHEA:16597]
  L-glutamine + H2O = L-glutamate + NH4(+) [RHEA:15889]
